MapMan bin: Enzyme classification > EC_2 transferases > EC_2.7 transferase transferring phosphorus-containing group
Species: Lolium perenne
Database: MapMan bin assignment (PLAZA 5.0)
Identifier: 50.2.7
Parent bin: Enzyme classification > EC_2 transferases

Genes assigned to this bin (343):
V3.Lp_chr1_0G11700, V3.Lp_chr2_0G17270, V3.Lp_chr1_0G4082, V3.Lp_chr5_0G9070, V3.Lp_chr6_0G9782, V3.Lp_chr5_0G1936, V3.Lp_chr4_0G29844, V3.Lp_chr2_0G11328, V3.Lp_chr7_0.1G11524, V3.Lp_chr4_0G24384, V3.Lp_chr2_0G23888, V3.Lp_chr1_0G13432, V3.Lp_chr6_0G10756, V3.Lp_chr3_0G22448, V3.Lp_chr3_0G5776, V3.Lp_chr3_0G21518, V3.Lp_chr2_0G22970, V3.Lp_chr3_0G6218, V3.Lp_chr6_0G888, V3.Lp_chr6_0G4766, V3.Lp_chr2_0G6214, V3.Lp_chr1_0G17826, V3.Lp_chr4_0G24338, V3.Lp_chr6_0G5408, V3.Lp_chr2_0G16664,
V3.Lp_scaffold_639G14, V3.Lp_chr2_0G8576, V3.Lp_chr1_0G206, V3.Lp_chr2_0G18796, V3.Lp_chr2_0G8302, V3.Lp_chr4_0G24136, V3.Lp_chr2_0G1166, V3.Lp_chr1_0G17832, V3.Lp_chr4_0G1426, V3.Lp_chr4_0G20478, V3.Lp_chr5_0G9062, V3.Lp_chr4_0G27194, V3.Lp_chr1_0G17762, V3.Lp_chr4_0G858, V3.Lp_chr1_0G730, V3.Lp_chr6_0G12936, V3.Lp_chr4_0G996, V3.Lp_chr4_0G24152, V3.Lp_chr1_0G13642, V3.Lp_chr5_0G7796, V3.Lp_chr3_0G16384, V3.Lp_chr4_0G17958, V3.Lp_chr3_0G17562, V3.Lp_chr5_0G1904, V3.Lp_chr4_0G23120,
V3.Lp_chr4_0G14518, V3.Lp_chr1_0G8686, V3.Lp_chr6_0G14904, V3.Lp_chr4_0G17474, V3.Lp_chr3_0G4980, V3.Lp_chr7_0.1G10840, V3.Lp_chr2_0G23240, V3.Lp_chr1_0G15710, V3.Lp_chr5_0G1942, V3.Lp_chr4_0G11172, V3.Lp_chr6_0G16604, V3.Lp_chr3_0G4596, V3.Lp_chr6_0G20620, V3.Lp_chr3_0G7834, V3.Lp_chr7_0.1G11432, V3.Lp_chr7_0.1G3542, V3.Lp_chr2_0G24314, V3.Lp_chr2_0G19222, V3.Lp_chr2_0G1282, V3.Lp_chr3_0G6476, V3.Lp_chr2_0G18748, V3.Lp_chr3_0G24594, V3.Lp_chr5_0G1952, V3.Lp_chr3_0G10016, V3.Lp_chr1_0G12496,
V3.Lp_chr5_0G11418, V3.Lp_chr2_0G4368, V3.Lp_chr5_0G11598, V3.Lp_chr2_0G22170, V3.Lp_chr2_0G7432, V3.Lp_chr3_0G21500, V3.Lp_chr4_0G24148, V3.Lp_chr2_0G24540, V3.Lp_chr2_0G13774, V3.Lp_chr4_0G19278, V3.Lp_chr5_0G466, V3.Lp_chr4_0G22804, V3.Lp_chr3_0G25444, V3.Lp_chr7_0.1G3388, V3.Lp_chr6_0G14900, V3.Lp_chr6_0G11908, V3.Lp_chr3_0G15858, V3.Lp_chr3_0G22906, V3.Lp_chr5_0G8956, V3.Lp_chr3_0G21270, V3.Lp_chr1_0G17850, V3.Lp_chr6_0G11912, V3.Lp_chr7_0.1G10892, V3.Lp_chr6_0G10780, V3.Lp_chr4_0G3310,
V3.Lp_chr5_0G1820, V3.Lp_chr6_0G3136, V3.Lp_chr3_0G6742, V3.Lp_chr2_0G4374, V3.Lp_chr2_0G7528, V3.Lp_chr2_0G7496, V3.Lp_chr2_0G2496, V3.Lp_chr1_0G15354, V3.Lp_chr4_0G22806, V3.Lp_chr2_0G6266, V3.Lp_chr5_0G8118, V3.Lp_chr2_0G23116, V3.Lp_chr3_0G6132, V3.Lp_chr3_0G2692, V3.Lp_chr5_0G10182, V3.Lp_chr6_0G14360, V3.Lp_chr3_0G24678, V3.Lp_chr4_0G13946, V3.Lp_chr5_0G8176, V3.Lp_chr6_0G1418, V3.Lp_chr7_0.1G11224, V3.Lp_chr1_0G17170, V3.Lp_chr3_0G6488, V3.Lp_chr7_0.1G12452, V3.Lp_chr6_0G4770,
V3.Lp_chr3_0G15214, V3.Lp_chr3_0G5020, V3.Lp_chr4_0G27876, V3.Lp_chr1_0G17158, V3.Lp_chr4_0G19856, V3.Lp_chr5_0G14396, V3.Lp_chr3_0G5278, V3.Lp_chr1_0G13854, V3.Lp_chr6_0G766, V3.Lp_chr7_0.1G1052, V3.Lp_chr5_0G13202, V3.Lp_chr4_0G10176, V3.Lp_chr6_0G20826, V3.Lp_chr5_0G13570, V3.Lp_chr2_0G3612, V3.Lp_chr1_0G15712, V3.Lp_chr4_0G24322, V3.Lp_chr1_0G3948, V3.Lp_chr4_0G14926, V3.Lp_chr3_0G15136, V3.Lp_chr3_0G15476, V3.Lp_chr7_0.1G7180, V3.Lp_chr3_0G14994, V3.Lp_chr2_0G3548, V3.Lp_chr4_0G29642,
V3.Lp_chr1_0G9048, V3.Lp_chr3_0G24618, V3.Lp_chr3_0G4202, V3.Lp_chr3_0G5736, V3.Lp_chr3_0G4598, V3.Lp_chr3_0G2918, V3.Lp_chr1_0G17838, V3.Lp_chr3_0G15074, V3.Lp_chr3_0G2914, V3.Lp_scaffold_639G46, V3.Lp_chr3_0G6720, V3.Lp_chr4_0G11018, V3.Lp_chr2_0G14274, V3.Lp_chr6_0G12348, V3.Lp_chr4_0G17600, V3.Lp_chr3_0G2732, V3.Lp_chr6_0G6432, V3.Lp_chr3_0G20350, V3.Lp_chr5_0G3950, V3.Lp_scaffold_672G18, V3.Lp_chr7_0.1G9046, V3.Lp_chr6_0G72, V3.Lp_scaffold_639G58, V3.Lp_chr5_0G1894, V3.Lp_chr3_0G17506,
V3.Lp_chr2_0G1642, V3.Lp_chr3_0G15072, V3.Lp_chr5_0G9756, V3.Lp_chr3_0G15176, V3.Lp_chr3_0G6216, V3.Lp_chr4_0G25578, V3.Lp_chr2_0G1178, V3.Lp_chr3_0G2920, V3.Lp_chr1_0G13338, V3.Lp_chr4_0G704, V3.Lp_chr3_0G2912, V3.Lp_chr6_0G1250, V3.Lp_chr5_0G1180, V3.Lp_chr3_0G4608, V3.Lp_chr6_0G7166, V3.Lp_chr3_0G18850, V3.Lp_chr3_0G4616, V3.Lp_chr6_0G3126, V3.Lp_chr7_0.1G10884, V3.Lp_chr3_0G2908, V3.Lp_chr5_0G11604, V3.Lp_chr3_0G7438, V3.Lp_chr7_0.1G2594, V3.Lp_chr7_0.1G6570, V3.Lp_chr4_0G25582,
V3.Lp_chr3_0G6172, V3.Lp_chr6_0G11192, V3.Lp_chr3_0G6470, V3.Lp_chr5_0G7040, V3.Lp_chr7_0.1G3804, V3.Lp_chr6_0G20000, V3.Lp_chr1_0G758, V3.Lp_chr3_0G2700, V3.Lp_chr7_0.1G9314, V3.Lp_chr6_0G11906, V3.Lp_chr7_0.1G11012, V3.Lp_chr3_0G3596, V3.Lp_chr7_0.1G7992, V3.Lp_chr6_0G5124, V3.Lp_scaffold_639G52, V3.Lp_chr1_0G17834, V3.Lp_chr3_0G5758, V3.Lp_chr6_0G798, V3.Lp_chr3_0G21524, V3.Lp_chr5_0G7724, V3.Lp_chr5_0G13790, V3.Lp_chr1_0G4134, V3.Lp_chr3_0G2652, V3.Lp_chr3_0G6144, V3.Lp_chr3_0G7276,
V3.Lp_chr4_0G27078, V3.Lp_chr2_0G22098, V3.Lp_chr3_0G23574, V3.Lp_chr2_0G23886, V3.Lp_chr5_0G844, V3.Lp_chr1_0G17844, V3.Lp_chr4_0G12142, V3.Lp_chr4_0G24336, V3.Lp_chr7_0.1G9720, V3.Lp_chr3_0G25416, V3.Lp_chr3_0G15128, V3.Lp_chr5_0G15106, V3.Lp_chr3_0G15486, V3.Lp_chr3_0G3284, V3.Lp_chr7_0.1G640, V3.Lp_chr5_0G8826, V3.Lp_chr4_0G22388, V3.Lp_chr5_0G4264, V3.Lp_chr4_0G29542, V3.Lp_chr3_0G5974, V3.Lp_chr5_0G3560, V3.Lp_chr4_0G13942, V3.Lp_chr2_0G4752, V3.Lp_chr3_0G21638, V3.Lp_chr5_0G15116,
V3.Lp_chr3_0G2904, V3.Lp_chr4_0G6604, V3.Lp_chr1_0G4132, V3.Lp_chr5_0G10850, V3.Lp_chr2_0G12702, V3.Lp_chr3_0G14080, V3.Lp_chr5_0G3940, V3.Lp_chr5_0G7866, V3.Lp_chr3_0G16554, V3.Lp_chr3_0G20478, V3.Lp_chr3_0G21148, V3.Lp_chr5_0G14198, V3.Lp_chr1_0G17846, V3.Lp_chr5_0G11230, V3.Lp_chr3_0G4594, V3.Lp_chr1_0G17168, V3.Lp_chr3_0G5976, V3.Lp_chr7_0.1G12360, V3.Lp_chr6_0G6152, V3.Lp_chr3_0G18854, V3.Lp_chr1_0G738, V3.Lp_chr2_0G23892, V3.Lp_chr4_0G5660, V3.Lp_chr5_0G4258, V3.Lp_chr3_0G10292,
V3.Lp_chr6_0G17366, V3.Lp_chr7_0.1G11208, V3.Lp_chr1_0G17830, V3.Lp_chr5_0G5482, V3.Lp_chr4_0G524, V3.Lp_chr5_0G1932, V3.Lp_chr7_0.1G11494, V3.Lp_chr2_0G6646, V3.Lp_chr3_0G24682, V3.Lp_chr1_0G1720, V3.Lp_chr1_0G13348, V3.Lp_chr2_0G7408, V3.Lp_chr6_0G92, V3.Lp_chr3_0G7810, V3.Lp_chr3_0G13584, V3.Lp_chr5_0G18664, V3.Lp_chr6_0G13654, V3.Lp_chr7_0.1G314, V3.Lp_chr6_0G9034, V3.Lp_chr3_0G5022, V3.Lp_scaffold_467G2, V3.Lp_chr3_0G4556, V3.Lp_chr6_0G20618, V3.Lp_chr6_0G16654, V3.Lp_chr3_0G4524,
V3.Lp_chr3_0G7806, V3.Lp_chr4_0G13602, V3.Lp_chr4_0G12994, V3.Lp_chr4_0G25620, V3.Lp_chr3_0G6142, V3.Lp_chr1_0G17866, V3.Lp_chr7_0.1G10908, V3.Lp_chr5_0G10854, V3.Lp_chr3_0G7804, V3.Lp_chr6_0G9040, V3.Lp_chr1_0G13434, V3.Lp_chr3_0G2666, V3.Lp_chr6_0G15466, V3.Lp_chr6_0G15220, V3.Lp_chr6_0G16908, V3.Lp_chr3_0G6492, V3.Lp_chr1_0G15308, V3.Lp_chr4_0G17026, V3.Lp_chr2_0G23236, V3.Lp_chr5_0G1000, V3.Lp_chr4_0G11450, V3.Lp_chr7_0.1G10054, V3.Lp_chr7_0.1G11226, V3.Lp_chr7_0.1G12358, V3.Lp_chr2_0G4370,
V3.Lp_chr2_0G23882, V3.Lp_chr5_0G8116, V3.Lp_chr3_0G6444, V3.Lp_chr3_0G6174, V3.Lp_chr6_0G3144, V3.Lp_chr4_0G14808, V3.Lp_chr5_0G992, V3.Lp_chr3_0G2468, V3.Lp_chr1_0G802, V3.Lp_chr6_0G13014, V3.Lp_chr6_0G4916, V3.Lp_chr4_0G22706, V3.Lp_chr3_0G11580, V3.Lp_scaffold_612G30, V3.Lp_chr3_0G11868, V3.Lp_chr3_0G6136, V3.Lp_chr7_0.1G7728, V3.Lp_chr2_0G22338
